# Phenylalanine, tyrosine and tryptophan biosynthesis - Acidihalobacter ferrooxydans
KEGG pathway afy00400
Organism: Acidihalobacter ferrooxydans (Prokaryotes > Bacteria > other Gammaproteobacteria > Acidihalobacter)
Genes are placed on KEGG's reference pathway by orthology. The organism may not use every step.
Class: Metabolism > Amino acid metabolism

## Shikimate pathway, phosphoenolpyruvate + erythrose-4P => chorismate (module M00022, complete in this genome)
1. Phosphoenolpyruvate + D-Erythrose 4-phosphate => 2-Dehydro-3-deoxy-D-arabino-heptonate 7-phosphate. Phosphoenolpyruvate + D-Erythrose 4-phosphate + H2O <=> 2-Dehydro-3-deoxy-D-arabino-heptonate 7-phosphate + Orthophosphate (R01826, EC 2.5.1.54). Catalysed by 3-deoxy-7-phosphoheptulonate synthase: BW247_04625.
2. 2-Dehydro-3-deoxy-D-arabino-heptonate 7-phosphate => 3-Dehydroquinate. 2-Dehydro-3-deoxy-D-arabino-heptonate 7-phosphate <=> 3-Dehydroquinate + Orthophosphate (R03083, EC 4.2.3.4). Catalysed by 3-dehydroquinate synthase: BW247_15505.
3. 3-Dehydroquinate <=> 3-Dehydroshikimate. 3-Dehydroquinate <=> 3-Dehydroshikimate + H2O (R03084, EC 4.2.1.10). Catalysed by 3-dehydroquinate dehydratase II: BW247_13840.
4. 3-Dehydroshikimate <=> Shikimate. Shikimate + NADP+ <=> 3-Dehydroshikimate + NADPH + H+ (R02413, EC 1.1.1.25). Catalysed by shikimate dehydrogenase: BW247_15735.
5. Shikimate => Shikimate 3-phosphate. ATP + Shikimate <=> ADP + Shikimate 3-phosphate (R02412, EC 2.7.1.71). Catalysed by shikimate kinase: BW247_15500.
6. Shikimate 3-phosphate <=> 5-O-(1-Carboxyvinyl)-3-phosphoshikimate. Phosphoenolpyruvate + Shikimate 3-phosphate <=> Orthophosphate + 5-O-(1-Carboxyvinyl)-3-phosphoshikimate (R03460, EC 2.5.1.19). Catalysed by 3-phosphoshikimate 1-carboxyvinyltransferase: BW247_06645.
7. 5-O-(1-Carboxyvinyl)-3-phosphoshikimate => Chorismate. 5-O-(1-Carboxyvinyl)-3-phosphoshikimate <=> Chorismate + Orthophosphate (R01714, EC 4.2.3.5). Catalysed by chorismate synthase: BW247_10885.

## Tryptophan biosynthesis, chorismate => tryptophan (module M00023, complete in this genome)
1. Chorismate => Anthranilate. Chorismate + Ammonia <=> Anthranilate + Pyruvate + H2O (R00985, EC 4.1.3.27). Catalysed by anthranilate synthase component I: BW247_00940; anthranilate synthase component II: BW247_00945. Alternatively: Chorismate + L-Glutamine <=> Anthranilate + Pyruvate + L-Glutamate (R00986, EC 4.1.3.27). Catalysed by anthranilate synthase component I: BW247_00940; anthranilate synthase component II: BW247_00945.
2. Anthranilate <=> N-(5-Phospho-D-ribosyl)anthranilate. N-(5-Phospho-D-ribosyl)anthranilate + Diphosphate <=> Anthranilate + 5-Phospho-alpha-D-ribose 1-diphosphate (R01073, EC 2.4.2.18). Catalysed by anthranilate phosphoribosyltransferase: BW247_00950.
3. N-(5-Phospho-D-ribosyl)anthranilate <=> 1-(2-Carboxyphenylamino)-1-deoxy-D-ribulose 5-phosphate (R03509, EC 5.3.1.24). Catalysed by phosphoribosylanthranilate isomerase: BW247_07445.
4. 1-(2-Carboxyphenylamino)-1-deoxy-D-ribulose 5-phosphate <=> Indoleglycerol phosphate. 1-(2-Carboxyphenylamino)-1-deoxy-D-ribulose 5-phosphate <=> Indoleglycerol phosphate + CO2 + H2O (R03508, EC 4.1.1.48). Catalysed by indole-3-glycerol phosphate synthase: trpC (BW247_00955).
5. Indoleglycerol phosphate <=> L-Tryptophan. L-Serine + Indoleglycerol phosphate <=> L-Tryptophan + D-Glyceraldehyde 3-phosphate + H2O (R02722, EC 4.2.1.20). Catalysed by tryptophan synthase alpha chain: BW247_07455; tryptophan synthase beta chain: BW247_02545, BW247_07450.

## Phenylalanine biosynthesis, chorismate => phenylpyruvate => phenylalanine (module M00024, complete in this genome)
1. Chorismate <=> Prephenate (R01715, EC 5.4.99.5). Catalysed by chorismate mutase / prephenate dehydratase: BW247_06635.
2. Prephenate => Phenylpyruvate. Prephenate <=> Phenylpyruvate + H2O + CO2 (R01373, EC 4.2.1.51). Catalysed by chorismate mutase / prephenate dehydratase: BW247_06635.
3. Phenylpyruvate <=> L-Phenylalanine. L-Phenylalanine + 2-Oxoglutarate <=> Phenylpyruvate + L-Glutamate (R00694, EC 2.6.1.57, 2.6.1.9). Catalysed by histidinol-phosphate aminotransferase: BW247_04635; aromatic-amino-acid transaminase: BW247_03770, BW247_06715.

## Further reactions
- 3-(4-Hydroxyphenyl)pyruvate <=> L-Tyrosine. L-Tyrosine + 2-Oxoglutarate <=> 3-(4-Hydroxyphenyl)pyruvate + L-Glutamate (R00734, EC 2.6.1.57, 2.6.1.9). Catalysed by histidinol-phosphate aminotransferase: BW247_04635; aromatic-amino-acid transaminase: BW247_03770, BW247_06715.
- Prephenate => L-Arogenate. Oxaloacetate + L-Arogenate <=> L-Aspartate + Prephenate (R01731, EC 2.6.1.57). Catalysed by aromatic-amino-acid transaminase: BW247_03770, BW247_06715.
- L-Arogenate => L-Phenylalanine. L-Arogenate <=> L-Phenylalanine + H2O + CO2 (R00691, EC 4.2.1.51). Catalysed by chorismate mutase / prephenate dehydratase: BW247_06635.
- Chorismate => 3-Hydroxybenzoate. Chorismate <=> 3-Hydroxybenzoate + Pyruvate (R10597, EC 4.1.3.45). Catalysed by chorismate lyase / 3-hydroxybenzoate synthase: BW247_02255.
- Indoleglycerol phosphate <=> Indole. Indoleglycerol phosphate <=> Indole + D-Glyceraldehyde 3-phosphate (R02340, EC 4.2.1.20). Catalysed by tryptophan synthase alpha chain: BW247_07455; tryptophan synthase beta chain: BW247_02545, BW247_07450.
- Indole => L-Tryptophan. L-Serine + Indole <=> L-Tryptophan + H2O (R00674, EC 4.2.1.20). Catalysed by tryptophan synthase alpha chain: BW247_07455; tryptophan synthase beta chain: BW247_02545, BW247_07450.
- D-Fructose 1,6-bisphosphate => 6-Deoxy-5-ketofructose 1-phosphate. Methylglyoxal + D-Fructose 1,6-bisphosphate <=> D-Glyceraldehyde 3-phosphate + 6-Deoxy-5-ketofructose 1-phosphate (R10049, EC 2.2.1.11). Catalysed by fructose-bisphosphate aldolase / 6-deoxy-5-ketofructose 1-phosphate synthase: BW247_04500.
- D-Fructose 1-phosphate => 6-Deoxy-5-ketofructose 1-phosphate. Methylglyoxal + D-Fructose 1-phosphate <=> D-Glyceraldehyde + 6-Deoxy-5-ketofructose 1-phosphate (R10050, EC 2.2.1.11). Catalysed by fructose-bisphosphate aldolase / 6-deoxy-5-ketofructose 1-phosphate synthase: BW247_04500.

## Modules complete in this genome
- Shikimate pathway, phosphoenolpyruvate + erythrose-4P => chorismate (M00022)
- Tryptophan biosynthesis, chorismate => tryptophan (M00023)
- Phenylalanine biosynthesis, chorismate => phenylpyruvate => phenylalanine (M00024)
